MapMan bin: Multi-process regulation > Rop-GTPase regulatory system > RopGEF guanine nucleotide exchange factor activities > exchange factor (PRONE)
Species: Davidia involucrata
Database: MapMan bin assignment (PLAZA 5.0)
Identifier: 27.4.3.1
Parent bin: Multi-process regulation > Rop-GTPase regulatory system > RopGEF guanine nucleotide exchange factor activities

Genes assigned to this bin (13):
Dinv09418 Dinv14142 Dinv16280 Dinv32482 Dinv34451 Dinv35540 Dinv36649 Dinv37111 Dinv37441 Dinv38025 Dinv39567 Dinv41620 Dinv43812
